Organism: Croceicoccus marinus. Proteins placed by automatic annotation (unreviewed entries).

Member: enoyl-[acyl-carrier-protein] reductase (NADH) (EC 1.3.1.9). Genes: A9D14_13825 (A0A1Z1FE73)
  a 2,3-saturated acyl-[ACP] + NAD(+) = a (2E)-enoyl-[ACP] + NADH + H(+) [RHEA:10240]
Member: beta-ketoacyl-[acyl-carrier-protein] synthase III (EC 2.3.1.180). Genes: fabH (A9D14_09395, A0A1Z1FF03)
  malonyl-[ACP] + acetyl-CoA + H(+) = 3-oxobutanoyl-[ACP] + CO2 + CoA [RHEA:12080]
Member: 3-oxoacyl-[acyl-carrier-protein] reductase (EC 1.1.1.100). Genes: A9D14_10195 (A0A1Z1FCJ8)
  a (3R)-hydroxyacyl-[ACP] + NADP(+) = a 3-oxoacyl-[ACP] + NADPH + H(+) [RHEA:17397]
Member: beta-ketoacyl-[acyl-carrier-protein] synthase I (EC 2.3.1.41); beta-ketoacyl-[acyl-carrier-protein] synthase II (EC 2.3.1.179). Genes: A9D14_07970 (A0A1Z1FBJ5)
  a fatty acyl-[ACP] + malonyl-[ACP] + H(+) = a 3-oxoacyl-[ACP] + holo-[ACP] + CO2 [RHEA:22836]
  (9Z)-hexadecenoyl-[ACP] + malonyl-[ACP] + H(+) = 3-oxo-(11Z)-octadecenoyl-[ACP] + holo-[ACP] + CO2 [RHEA:55040]
Other members. Genes: A9D14_03125 (A0A1Z1F9F4), acpP (A9D14_07975, A0A1Z1FBQ0)

Pathway: fatty acid biosynthesis (lipid metabolism) in Croceicoccus marinus.
